NOC4L: predicted functional interactions
Reactome functional interaction network. Organism: Homo sapiens.

NOC4L has a predicted functional interaction (classifier score) with AATF (0.91), BYSL (0.97), DDX51 (0.90), DDX56 (0.90), DIMT1 (0.97), DKC1 (0.92), EBNA1BP2 (0.88), GAR1 (0.90), GRWD1 (0.88), MRTO4 (0.91), NAT10 (0.89), NGDN (0.92), NHP2 (0.94), NOL7 (0.90), NOP2 (0.90), NSA2 (0.92), PES1 (0.92), PNO1 (0.88), RPL7 (0.89), RPS17 (0.92), RPS19 (0.89), RRP1B (0.94), RRP8 (0.93), RRS1 (0.94), SURF6 (0.91), WDR74 (0.91).